A KEGG organism pathway
Organism: Ammonicoccus fulvus (Prokaryotes > Bacteria > Actinomycetota > Ammonicoccus)
The steps and any description are KEGG's general ones. This genome's genes are matched to them by orthology.

Genes
  AADG42_05695: 5-formyltetrahydrofolate cyclo-ligase [K01934; EC 6.3.3.2]
  AADG42_06395: dihydrofolate reductase [K00287; EC 1.5.1.3]
  AADG42_05375: glycine hydroxymethyltransferase [K00600; EC 2.1.2.1]
  AADG42_06390: thymidylate synthase [K00560; EC 2.1.1.45]
  metH (AADG42_09665): (GenBank) methionine synthase [K00548; EC 2.1.1.13]

The pathway described above: Folate transport and metabolism - Ammonicoccus fulvus
KEGG pathway afuv04981
Class: Organismal Systems > Digestive system
